Carbohydrate-active enzymes of one genome, by CAZy family (locus or protein name [GenBank protein]).
Glycoside Hydrolases (GH) in 16 proteins; GlycosylTransferases (GT) in 33 proteins; Carbohydrate Esterases (CE) in 3 proteins; Carbohydrate-Binding Modules (CBM) in 4 proteins

GH3 (1): NBV64_11995 (NagZ) [URW81456.1]
GH23 (2): NBV64_02760 [URW83301.1]; NBV64_04175 [URW83565.1]
GH23+CBM50+CBM50 (1): NBV64_15330 [URW82085.1]
GH24 (3): NBV64_05885 [URW83882.1]; NBV64_07725 [URW84221.1]; NBV64_09195 [URW84503.1]
GH31 (1): NBV64_04565 [URW83639.1]
GH73 (1): NBV64_06885 (FlgJ) [URW84062.1]
GH88 (1): NBV64_08680 [URW84405.1]
GH102 (1): NBV64_02060 [URW83168.1]
GH103 (1): NBV64_12115 (MltB) [URW81480.1]
GHnc (3): NBV64_01640 [URW83089.1]; NBV64_16680 [URW82345.1]; NBV64_10375 (MltG) [URW81153.1]
GT2 (7): NBV64_16900 [URW82385.1]; NBV64_17330 [URW82464.1]; NBV64_16905 [URW82386.1]; NBV64_09630 (PgaC) [URW84587.1]; NBV64_04340 [URW83596.1]; NBV64_06425 [URW83982.1]; NBV64_03810 [URW83499.1]
GT4 (10): NBV64_16890 [URW82383.1]; NBV64_17340 [URW82466.1]; NBV64_16875 [URW82380.1]; NBV64_17360 [URW82469.1]; NBV64_06440 [URW83985.1]; NBV64_18020 [URW82592.1]; NBV64_03550 [URW83450.1]; NBV64_03545 [URW83449.1]; NBV64_06415 [URW83980.1]; NBV64_06435 [URW83984.1]
GT4+GT4 (1): NBV64_03555 [URW83451.1]
GT9 (2): NBV64_01265 (WaaC) [URW83024.1]; NBV64_06455 (fragment) [URW83988.1]
GT19 (1): NBV64_10450 (LpxB) (fragment) [URW84657.1]
GT20 (1): NBV64_15405 [URW82100.1]
GT28 (1): NBV64_04480 (MurG) [URW83623.1]
GT30 (1): NBV64_01270 [URW83025.1]
GT41 (1): NBV64_07030 [URW84088.1]
GT51 (3): NBV64_11260 (PbpC) [URW81323.1]; NBV64_15985 (MtgA) [URW82211.1]; NBV64_18420 [URW82667.1]
GT104 (1): NBV64_05615 (EarP) [URW83832.1]
GT119 (2): NBV64_04475 (FtsW) [URW83622.1]; NBV64_16150 (RodA) [URW82241.1]
GT121 (1): NBV64_16915 [URW82388.1]
GTnc (1): NBV64_16935 [URW82392.1]
CE4 (1): NBV64_11815 (PuuE) [URW81423.1]
CE4+GH153 (1): NBV64_09635 (PgaB) [URW84588.1]
CE11 (1): NBV64_04510 (LpxC) [URW83629.1]
CBM50 (3): NBV64_10835 [URW81240.1]; NBV64_18800 [URW82740.1]; NBV64_03235 (LysM) [URW83390.1]

Name of this entry: Alcaligenes sp. DN25.